Glycolysis in Streptomyces nitrosporeus

Class: Carbohydrate degradation. Proteins placed by automatic annotation (unreviewed entries).

Sub-pathway: D-glyceraldehyde 3-phosphate and glycerone phosphate from D-glucose
Step 2 of 4: glucose-6-phosphate isomerase (EC 5.3.1.9). Genes: pgi (CP967_26400, A0A5J6FGV4)
  alpha-D-glucose 6-phosphate = beta-D-fructose 6-phosphate [RHEA:11816]
Step 3 of 4: 6-phosphofructokinase (EC 2.7.1.11). Genes: pfkA (CP967_09780, A0A5J6F797), pfkA (CP967_30410, A0A5J6FHB9)
  beta-D-fructose 6-phosphate + ATP = beta-D-fructose 1,6-bisphosphate + ADP + H(+) [RHEA:16109]
Step 4 of 4: fructose-bisphosphate aldolase (EC 4.1.2.13). Genes: CP967_18200 (A0A5J6FCD0)
  beta-D-fructose 1,6-bisphosphate = D-glyceraldehyde 3-phosphate + dihydroxyacetone phosphate [RHEA:14729]

Sub-pathway: D-glyceraldehyde 3-phosphate from glycerone phosphate
Step 1 of 1: triose-phosphate isomerase (EC 5.3.1.1). Genes: tpiA (CP967_26385, A0A5J6FHR2)
  D-glyceraldehyde 3-phosphate = dihydroxyacetone phosphate [RHEA:18585]

Sub-pathway: pyruvate from D-glyceraldehyde 3-phosphate
Step 2 of 5: phosphoglycerate kinase (EC 2.7.2.3). Genes: pgk (CP967_26380, A0A5J6FFX9)
  (2R)-3-phosphoglycerate + ATP = (2R)-3-phospho-glyceroyl phosphate + ADP [RHEA:14801]
Step 3 of 5: phosphoglycerate mutase (2,3-diphosphoglycerate-dependent) (EC 5.4.2.11); phosphoglycerate mutase (2,3-diphosphoglycerate-independent) (EC 5.4.2.12). Genes: gpmA (CP967_15295, A0A5J6FA17)
  (2R)-2-phosphoglycerate = (2R)-3-phosphoglycerate [RHEA:15901]
Step 4 of 5: phosphopyruvate hydratase (EC 4.2.1.11). Genes: eno (CP967_20595, A0A5J6FEZ8), eno (CP967_26205, A0A5J6FFU9)
  (2R)-2-phosphoglycerate = phosphoenolpyruvate + H2O [RHEA:10164]
Step 5 of 5: pyruvate kinase (EC 2.7.1.40). Genes: pyk (CP967_09795, A0A5J6F9H4), pyk (CP967_26055, A0A5J6FJ80)
  pyruvate + ATP = phosphoenolpyruvate + ADP + H(+) [RHEA:18157]
